1-deoxy-D-xylulose 5-phosphate biosynthesis in Blautia segnis

Class: Metabolic intermediate biosynthesis. Proteins placed by automatic annotation (unreviewed entries).

Sub-pathway: 1-deoxy-D-xylulose 5-phosphate from D-glyceraldehyde 3-phosphate and pyruvate
Step 1 of 1: 1-deoxy-D-xylulose-5-phosphate synthase (EC 2.2.1.7). Genes: dxs (H8S54_14965, A0A8I0AIB1)
  D-glyceraldehyde 3-phosphate + pyruvate + H(+) = 1-deoxy-D-xylulose 5-phosphate + CO2 [RHEA:12605]
